Organism: Zea mays
Source: MapMan bin assignment (MapMan store resource 537)

Genes assigned to this bin (3):
- LOC100277946 (uncharacterized LOC100277946)
- LOC103639685 (urease)
- LOC103644715 (urease)

MapMan bin: Amino acid metabolism > amino acid degradation > arginine > urease
Identifier: 4.6.1.2
Parent bin: Amino acid metabolism > amino acid degradation > arginine
